L-arginine biosynthesis in Oryza barthii

Class: Amino-acid biosynthesis. Proteins placed by automatic annotation (unreviewed entries).

Sub-pathway: N(2)-acetyl-L-ornithine from L-glutamate
Step 1 of 4: amino-acid N-acetyltransferase (EC 2.3.1.1). Genes: OBART03G22330 (A0A0D3FK48), OBART07G20290 (A0A0D3GSW7)
  L-glutamate + acetyl-CoA = N-acetyl-L-glutamate + CoA + H(+) [RHEA:24292]
Step 1 of 4: amino-acid N-acetyltransferase (EC 2.3.1.1); glutamate N-acetyltransferase (EC 2.3.1.35). Genes: OBART03G12620 (A0A0D3FGX7)
  L-glutamate + acetyl-CoA = N-acetyl-L-glutamate + CoA + H(+) [RHEA:24292]
  N(2)-acetyl-L-ornithine + L-glutamate = N-acetyl-L-glutamate + L-ornithine [RHEA:15349]
Step 3 of 4: N-acetyl-gamma-glutamyl-phosphate reductase (EC 1.2.1.38). Genes: OBART03G26180 (A0A0D3FLB4), OBART10G14330 (A0A0D3HF37)
  N-acetyl-L-glutamate 5-semialdehyde + phosphate + NADP(+) = N-acetyl-L-glutamyl 5-phosphate + NADPH + H(+) [RHEA:21588]

Not placed at a step:
Other members. Genes: OBART11G10540 (A0A0D3HKV4), OBART12G06860 (A0A0D3HSS6)
